# Photosynthesis > photophosphorylation > Cytb6/f to PS-I electron carriers > cytochrome hemoprotein (Cytc6a)

Organism: Gossypium hirsutum
Source: MapMan bin assignment (PLAZA 5.0)

Genes assigned to this bin (2):
- Gohir.D06G145000
- Gohir.A06G141000

Identifier: 1.1.3.2
Parent bin: Photosynthesis > photophosphorylation > Cytb6/f to PS-I electron carriers
